Organism: Mus musculus (translated from human by orthology)

Regulation collected from pathway and interaction resources:
- Sp1 induces transcription of [this gene product] [DoRothEA-A, ExTRI, HTRI, HTRIdb, TRRUST, DoRothEA confidence A; PMID 15860659]
- Sp3 (Transcription factor Sp3) induces transcription of [this gene product] [DoRothEA-A, ExTRI, HTRI, HTRIdb, TRRUST, DoRothEA confidence A; PMID 15860659]

Target: Cyp2f2
Identifier: P33267
Protein name: Cytochrome P450 2F2